A KEGG organism pathway
Organism: Lederbergia lenta (Prokaryotes > Bacteria > Bacilli > Lederbergia)
Projected from a reference pathway through KEGG orthologs, so not all of it need apply to this organism.

## Reactions
- Acrylamide => Acrylic acid. Acrylic acid + Ammonia <=> Acrylamide + H2O (R05551, EC 3.5.1.4). Catalysed by amidase: mdlY (NCTC4824_00565), nylA (NCTC4824_01071), gatA_2 (NCTC4824_01245).
- 3-Vinylcatechol => 2-Hydroxy-6-oxoocta-2,4,7-trienoate. 3-Vinylcatechol + Oxygen <=> 2-Hydroxy-6-oxoocta-2,4,7-trienoate (R05404, EC 1.13.11.2). Catalysed by catechol 2,3-dioxygenase: catE (NCTC4824_04051).
- 2-Phenylacetamide => Phenylacetic acid. 2-Phenylacetamide + H2O <=> Phenylacetic acid + Ammonia (R02540, EC 3.5.1.4). Catalysed by amidase: mdlY, nylA, gatA_2.

The pathway described above: Styrene degradation - Lederbergia lenta
KEGG pathway blen00643
Class: Metabolism > Xenobiotics biodegradation and metabolism
